MapMan bin: Protein homeostasis > ubiquitin-proteasome system > 26S proteasome > 19S regulatory particle > non-ATPase components > regulatory component RPN1
Species: Eucalyptus grandis
Database: MapMan bin assignment (PLAZA 5.0)
Identifier: 19.2.5.2.2.1
Parent bin: Protein homeostasis > ubiquitin-proteasome system > 26S proteasome > 19S regulatory particle > non-ATPase components

Genes assigned to this bin (1):
- LOC104424943 (26S proteasome non-ATPase regulatory subunit 2 homolog A)
